Pathway: Carotenoid biosynthesis - Brevibacterium koreense
KEGG pathway bkr00906
Organism: Brevibacterium koreense (Prokaryotes > Bacteria > Actinomycetota > Brevibacterium)
The steps and any description are KEGG's general ones. This genome's genes are matched to them by orthology.
Class: Metabolism > Metabolism of terpenoids and polyketides

Reactions:
gamma-Carotene => Chlorobactene. gamma-Carotene + 2 Acceptor <=> Chlorobactene + 2 Reduced acceptor (R07541, EC 1.3.99.39). Catalysed by carotenoid phi-ring synthase / carotenoid chi-ring synthase: AAFP32_13140.
beta-Carotene => beta-Isorenieratene. beta-Carotene + 2 Acceptor <=> beta-Isorenieratene + 2 Reduced acceptor (R07857, EC 1.3.99.39). Catalysed by carotenoid phi-ring synthase / carotenoid chi-ring synthase: AAFP32_13140.
beta-Isorenieratene => Isorenieratene. beta-Isorenieratene + 2 Acceptor <=> Isorenieratene + 2 Reduced acceptor (R07858, EC 1.3.99.39). Catalysed by carotenoid phi-ring synthase / carotenoid chi-ring synthase: AAFP32_13140.
